A KEGG organism pathway
Organism: Leisingera methylohalidivorans (Prokaryotes > Bacteria > Alphaproteobacteria > Leisingera)
Projected from a reference pathway through KEGG orthologs, so not all of it need apply to this organism.
Only part of this genome's gene assignments is listed here.

[Reaction sequence 1 (genes listed for only part of it)]
Step 1: Acetyl-CoA => Pyruvate. Reaction R01196 or R10866.
Step 2: Pyruvate => Phosphoenolpyruvate. ATP + Pyruvate + H2O <=> AMP + Phosphoenolpyruvate + Orthophosphate (R00199, EC 2.7.9.2). Catalysed by pyruvate, water dikinase: METH_23155. Alternatively: ATP + Pyruvate + Orthophosphate <=> AMP + Phosphoenolpyruvate + Diphosphate (R00206, EC 2.7.9.1). Catalysed by pyruvate, orthophosphate dikinase: METH_13575.
Step 3: Phosphoenolpyruvate => Oxaloacetate. Orthophosphate + Oxaloacetate <=> H2O + Phosphoenolpyruvate + CO2 (R00345, EC 4.1.1.31). Catalysed by phosphoenolpyruvate carboxylase: METH_18360.
  Alternative to steps 2-3: Pyruvate => Oxaloacetate. ATP + Pyruvate + HCO3- <=> ADP + Orthophosphate + Oxaloacetate (R00344, EC 6.4.1.1). Catalysed by pyruvate carboxylase: METH_12600.
Step 4: Oxaloacetate => (S)-Malate. (S)-Malate + NAD+ <=> Oxaloacetate + NADH + H+ (R00342, EC 1.1.1.37). Catalysed by malate dehydrogenase: METH_03295.
Step 5: (S)-Malate <=> Fumarate. (S)-Malate <=> Fumarate + H2O (R01082, EC 4.2.1.2). Catalysed by fumarate hydratase, class II: fumC (METH_10450).
Step 6: Fumarate <=> Succinate. Quinone + Succinate <=> Hydroquinone + Fumarate (R02164, EC 1.3.5.1). Catalysed by succinate dehydrogenase flavoprotein subunit: METH_03350; succinate dehydrogenase iron-sulfur subunit: sdhB (METH_03355).
Step 7: Succinate => Succinyl-CoA. ATP + Succinate + CoA <=> ADP + Orthophosphate + Succinyl-CoA (R00405, EC 6.2.1.5). Catalysed by succinyl-CoA synthetase alpha subunit: METH_03280; succinyl-CoA synthetase beta subunit: sucC (METH_03290).
Step 8: Succinyl-CoA => 2-Oxoglutarate. Reaction R01197.
Step 9: 2-Oxoglutarate => Isocitrate. Isocitrate + NADP+ <=> 2-Oxoglutarate + CO2 + NADPH + H+ (R00267, EC 1.1.1.42). Catalysed by isocitrate dehydrogenase: METH_03905.
Step 10: Isocitrate => cis-Aconitate. Isocitrate <=> cis-Aconitate + H2O (R01900, EC 4.2.1.3). Catalysed by aconitate hydratase: METH_08010.
Step 11: cis-Aconitate => Citrate. Citrate <=> cis-Aconitate + H2O (R01325, EC 4.2.1.3). Catalysed by aconitate hydratase: METH_08010.
Step 12: Citrate => (3S)-Citryl-CoA. Reaction R01322.
Step 13: (3S)-Citryl-CoA => Oxaloacetate + Acetyl-CoA. Reaction R00354.

[Further reactions]
  Acetyl-CoA => Malonyl-CoA. ATP + Acetyl-CoA + HCO3- <=> ADP + Orthophosphate + Malonyl-CoA (R00742, EC 6.4.1.2). Catalysed by acetyl-CoA carboxylase, biotin carboxylase subunit: METH_07465; acetyl-CoA carboxylase carboxyl transferase subunit alpha: METH_02315; acetyl-CoA carboxylase carboxyl transferase subunit beta: METH_18725.
  (S)-Methylmalonyl-CoA => (R)-Methylmalonyl-CoA. (R)-Methylmalonyl-CoA <=> (S)-Methylmalonyl-CoA (R02765, EC 5.1.99.1). Catalysed by methylmalonyl-CoA/ethylmalonyl-CoA epimerase: METH_05130.
  (R)-Methylmalonyl-CoA <=> Succinyl-CoA (R00833, EC 5.4.99.2). Catalysed by methylmalonyl-CoA mutase: METH_06170.
  L-Malyl-CoA <=> Acetyl-CoA + Glyoxylate (R00473, EC 4.1.3.24). Catalysed by malyl-CoA/(S)-citramalyl-CoA lyase: METH_02340, METH_18390.
  Propanoyl-CoA => L-erythro-3-Methylmalyl-CoA. Propanoyl-CoA + Glyoxylate <=> L-erythro-3-Methylmalyl-CoA (R00934, EC 4.1.3.24). Catalysed by malyl-CoA/(S)-citramalyl-CoA lyase: METH_02340, METH_18390.
  L-erythro-3-Methylmalyl-CoA => 2-Methylfumaryl-CoA. L-erythro-3-Methylmalyl-CoA <=> 2-Methylfumaryl-CoA + H2O (R05076, EC 4.2.1.148). Catalysed by 2-methylfumaryl-CoA hydratase: METH_03330.
  (3S)-Citramalyl-CoA <=> Acetyl-CoA + Pyruvate (R00237, EC 4.1.3.25). Catalysed by malyl-CoA/(S)-citramalyl-CoA lyase: METH_02340, METH_18390.
  Acetoacetyl-CoA => Acetyl-CoA. 2 Acetyl-CoA <=> CoA + Acetoacetyl-CoA (R00238, EC 2.3.1.9). Catalysed by acetyl-CoA C-acetyltransferase: METH_03175, METH_07180, METH_19140, METH_21075.
  Formate + Tetrahydrofolate => 10-Formyltetrahydrofolate. Tetrahydrofolate + Formate + ATP <=> ADP + Orthophosphate + 10-Formyltetrahydrofolate (R00943, EC 6.3.4.3). Catalysed by formate--tetrahydrofolate ligase: METH_13850, METH_18425.
  10-Formyltetrahydrofolate => 5,10-Methenyltetrahydrofolate. 5,10-Methenyltetrahydrofolate + H2O <=> 10-Formyltetrahydrofolate + H+ (R01655, EC 3.5.4.9). Catalysed by methylenetetrahydrofolate dehydrogenase (NADP+) / methenyltetrahydrofolate cyclohydrolase: METH_13840, METH_18415.
  5,10-Methenyltetrahydrofolate => 5,10-Methylenetetrahydrofolate. 5,10-Methylenetetrahydrofolate + NADP+ <=> 5,10-Methenyltetrahydrofolate + NADPH (R01220, EC 1.5.1.5). Catalysed by methylenetetrahydrofolate dehydrogenase (NADP+) / methenyltetrahydrofolate cyclohydrolase: METH_13840, METH_18415.
  5,10-Methylenetetrahydrofolate => 5-Methyltetrahydrofolate. 5-Methyltetrahydrofolate + NAD+ <=> 5,10-Methylenetetrahydrofolate + NADH + H+ (R07168, EC 1.5.1.54). Catalysed by methylenetetrahydrofolate reductase (NADH): metF (METH_06610), METH_08625, METH_11915, METH_14780.
  Acetyl-CoA <=> Acetyl phosphate. Acetyl-CoA + Orthophosphate <=> CoA + Acetyl phosphate (R00230, EC 2.3.1.8). Catalysed by phosphate acetyltransferase: METH_14910.
  Acetate => Acetyl-CoA. ATP + Acetate + CoA <=> AMP + Diphosphate + Acetyl-CoA (R00235, EC 6.2.1.1). Catalysed by acetyl-CoA synthetase: METH_07710, METH_12200, METH_23135.

This pathway is Carbon fixation pathways in prokaryotes - Leisingera methylohalidivorans.
KEGG pathway lmd00720
Class: Metabolism > Energy metabolism
